# Redox homeostasis > glutathione-based redox regulation > glutathione degradation > deaminated-glutathione amidase

Organism: Lupinus albus
Source: MapMan bin assignment (PLAZA 5.0)

Genes assigned to this bin (1):
- Lalb_Chr06g0164071

Identifier: 10.3.2.3
Parent bin: Redox homeostasis > glutathione-based redox regulation > glutathione degradation
